# Biosynthesis of unsaturated fatty acids - Qingshengfaniella alkalisoli
KEGG pathway lit01040
Organism: Qingshengfaniella alkalisoli (Prokaryotes > Bacteria > Alphaproteobacteria > Qingshengfaniella)
Derived from the reference map by orthology, which does not show that the pathway is active here.
Only part of this genome's gene assignments is listed here.
Class: Metabolism > Lipid metabolism

## Reactions
* Palmitoyl-CoA => Hexadecanoic acid. Palmitoyl-CoA + H2O <=> CoA + Hexadecanoic acid (R01274, EC 3.1.2.2, 3.1.2.-). Catalysed by acyl-CoA thioesterase I: FPZ52_16560.
